# Chromatin organisation > DNA methylation > RNA-directed DNA methylation (RdDM) pathway > ssRNA polymerase (RDR2)

Organism: Solanum lycopersicum
Source: MapMan bin assignment (PLAZA 5.0)

Genes assigned to this bin (1):
- LOC101250389 (RNA-dependent RNA polymerase 2)

Identifier: 12.5.1.9
Parent bin: Chromatin organisation > DNA methylation > RNA-directed DNA methylation (RdDM) pathway
